A KEGG organism pathway
Organism: Coturnix japonica (Japanese quail) (Eukaryotes > Animals > Birds > Galliformes)
Derived from the reference map by orthology, which does not show that the pathway is active here.

Genes:
- GTF2A1L (107310845): TFIIA-alpha and beta-like factor isoform X2 [K03122]
- GTF2A1 (107315111): transcription initiation factor IIA subunit 1 [K03122]
- GTF2A2 (107318611): transcription initiation factor IIA subunit 2 [K03123]
- GTF2B (107317421): transcription initiation factor IIB [K03124]
- TBP (107311439): TATA-box-binding protein [K03120]
- TBPL2 (107315449): TATA box-binding protein-like protein 2 isoform X1 [K03120]
- TBPL1 (107311698): TATA box-binding protein-like protein 1 [K03120]
- TAF1 (107312489): transcription initiation factor TFIID subunit 1 isoform X1 [K03125; EC 2.3.1.48, 2.7.11.1]
- TAF2 (107310498): transcription initiation factor TFIID subunit 2 isoform X1 [K03128]
- TAF7L (107312563): transcription initiation factor TFIID subunit 7-like isoform X1 [K03132]
- TAF8 (107324822): transcription initiation factor TFIID subunit 8 [K14649]
- TAF3 (107315873): transcription initiation factor TFIID subunit 3 isoform X1 [K14650]
- TAF10 (107308574): transcription initiation factor TFIID subunit 10 [K03134]
- TAF5 (107315965): transcription initiation factor TFIID subunit 5 [K03130]
- TAF5L (107311429): TAF5-like RNA polymerase II p300/CBP-associated factor-associated factor 65 kDa subunit 5L [K03130]
- TAF4 (107322994): transcription initiation factor TFIID subunit 4 [K03129]
- TAF4B (107310128): transcription initiation factor TFIID subunit 4B isoform X1 [K03129]
- 107319318: transcription initiation factor TFIID subunit 4-like [K03129]
- TAF12 (107323957): transcription initiation factor TFIID subunit 12 isoform X1 [K03126]
- TAF6 (107307055): LOW QUALITY PROTEIN: transcription initiation factor TFIID subunit 6 [K03131]
- TAF6L (107307481): TAF6-like RNA polymerase II p300/CBP-associated factor-associated factor 65 kDa subunit 6L [K03131]
- TAF9B (107312546): transcription initiation factor TFIID subunit 9B [K14535]
- TAF11 (107324804): transcription initiation factor TFIID subunit 11 [K03135]
- TAF13 (107320038): transcription initiation factor TFIID subunit 13 [K03127]
- TAF15 (107322614): TATA-binding protein-associated factor 2N isoform X1 [K14651]
- GTF2E1 (107319643): general transcription factor IIE subunit 1 [K03136]
- 107313709: general transcription factor IIE subunit 1-like isoform X1 [K03136]
- GTF2E2 (107313187): transcription initiation factor IIE subunit beta [K03137]
- GTF2F1 (107307395): general transcription factor IIF subunit 1 [K03138]
- GTF2F2 (107308234): LOW QUALITY PROTEIN: general transcription factor IIF subunit 2 [K03139; EC 5.6.2.-]
- GTF2H1 (107314683): general transcription factor IIH subunit 1 [K03141]
- GTF2H2 (107306658): general transcription factor IIH subunit 2 [K03142]
- GTF2H3 (107321177): general transcription factor IIH subunit 3 [K03143]
- ERCC3 (107316798): general transcription and DNA repair factor IIH helicase subunit XPB [K10843; EC 5.6.2.4]
- GTF2H5 (107311631): general transcription factor IIH subunit 5 [K10845]
- CDK7 (107305924): cyclin-dependent kinase 7 isoform X1 [K02202; EC 2.7.11.22, 2.7.11.23]
- MNAT1 (107315407): CDK-activating kinase assembly factor MAT1 [K10842]
- CCNH (107306509): cyclin-H isoform X1 [K06634]
- GTF2I (107322678): general transcription factor II-I isoform X1 [K03121]

The pathway described above: Basal transcription factors - Coturnix japonica (Japanese quail)
KEGG pathway cjo03022
Class: Genetic Information Processing > Transcription
